One subsystem of Gut microbiome atlas model msp_1227c, a genome-scale metabolic model of Libanicoccus massiliensis (metagenomic species pangenome msp_1227c): 7 reactions.
The model file names no subsystems; reactions are grouped by the subsystem or pathway that their identifiers have in BiGG, VMH, KEGG or MetaCyc, so a group may be only a fragment of its pathway.

1. ATP:D-glucose 6-phosphotransferase, EC 2.7.1.1, 2.7.1.2
   ATP + D-Glucose => ADP + D-glucose-6-phosphate  (cytosol)

2. 1D-myo-inositol-3-phosphate lyase (isomerizing), EC 5.5.1.4
   D-glucose-6-phosphate <=> Inositol 3-phosphate  (cytosol)

3. 1D-myo-Inositol 3-phosphate phosphahydrolase, EC 3.1.3.25
   H2O + Inositol 3-phosphate => Phosphate + H+ + L-Inositol  (cytosol)

4. myo-Inositol:NAD+ 2-oxidoreductase, EC 1.1.1.18
   NADH + H+ + 2-Inosose => NAD + L-Inositol  (cytosol)

5. dTTP:alpha-D-glucose-1-phosphate thymidylyltransferase, EC 2.7.7.24, 2.7.7.33
   Glucose-1-phosphate + TTP <=> PPi + dTDPglucose  (cytosol)

6. dTDPglucose 4,6-hydro-lyase, EC 4.2.1.46
   dTDPglucose => H2O + dTDP-4-oxo-6-deoxy-D-glucose  (cytosol)

7. dTDP-6-deoxy-L-mannose:NADP+ 4-oxidoreductase, EC 1.1.1.133
   NADPH + H+ + dTDP-4-oxo-L-rhamnose => NADP + dTDP-rhamnose  (cytosol)

Subsystem: Streptomycin biosynthesis